MapMan bin: Cell cycle organisation > mitosis and meiosis > chromatin condensation
Species: Helianthus annuus
Database: MapMan bin assignment (PLAZA 5.0)
Identifier: 13.3.1
Parent bin: Cell cycle organisation > mitosis and meiosis
Child terms with annotated genes: Cell cycle organisation > mitosis and meiosis > chromatin condensation > condensin I/II complex (3); Cell cycle organisation > mitosis and meiosis > chromatin condensation > condensin I complex (2); Cell cycle organisation > mitosis and meiosis > chromatin condensation > condensin II complex (3)

Cell cycle organisation > mitosis and meiosis > chromatin condensation > condensin I/II complex (3):
HanXRQChr15g0473961, HanXRQChr08g0223041, HanXRQChr05g0144341

Cell cycle organisation > mitosis and meiosis > chromatin condensation > condensin I complex (2):
HanXRQChr06g0176911, HanXRQChr04g0126971

Cell cycle organisation > mitosis and meiosis > chromatin condensation > condensin II complex (3):
HanXRQChr06g0173751, HanXRQChr16g0501031, HanXRQChr12g0373111
